Pathway: Thiamine metabolism - Methyloradius palustris
KEGG pathway mpau00730
Organism: Methyloradius palustris (Prokaryotes > Bacteria > Betaproteobacteria > Methyloradius)
Projected from a reference pathway through KEGG orthologs, so not all of it need apply to this organism.
Only part of this genome's gene assignments is listed here.
Class: Metabolism > Metabolism of cofactors and vitamins

[Thiamine biosynthesis, prokaryotes, AIR (+ DXP/glycine) => TMP/TPP (module M00895, partly present)]
1. Sulfur-carrier protein => Adenylyl-[sulfur-carrier protein]. Reaction R07459.
2. Adenylyl-[sulfur-carrier protein] => Thiocarboxy-[sulfur-carrier protein]. Reaction R07461.
3. New starting compound: Glycine => Iminoglycine. Glycine + Oxygen <=> Iminoglycine + Hydrogen peroxide (R07463, EC 1.4.3.19). Catalysed by glycine oxidase: ZMTM_01810.
4. 1-Deoxy-D-xylulose 5-phosphate + Iminoglycine + Thiocarboxy-[sulfur-carrier protein] => 2-[(2R,5Z)-2-Carboxy-4-methylthiazol-5(2H)-ylidene]ethyl phosphate. 1-Deoxy-D-xylulose 5-phosphate + Iminoglycine + Thiocarboxy-[sulfur-carrier protein] <=> 2-[(2R,5Z)-2-Carboxy-4-methylthiazol-5(2H)-ylidene]ethyl phosphate + Sulfur-carrier protein + 2 H2O (R10247, EC 2.8.1.10). Catalysed by thiazole synthase: thiG (ZMTM_25220).
5. 2-[(2R,5Z)-2-Carboxy-4-methylthiazol-5(2H)-ylidene]ethyl phosphate => 2-(2-Carboxy-4-methylthiazol-5-yl)ethyl phosphate. Reaction R09977.
6. New starting compound: Aminoimidazole ribotide => 4-Amino-2-methyl-5-(phosphooxymethyl)pyrimidine. Aminoimidazole ribotide + S-Adenosyl-L-methionine <=> 4-Amino-2-methyl-5-(phosphooxymethyl)pyrimidine + 5'-Deoxyadenosine + L-Methionine + Formate + CO (R03472, EC 4.1.99.17). Catalysed by phosphomethylpyrimidine synthase: thiC (ZMTM_24250).
7. 4-Amino-2-methyl-5-(phosphooxymethyl)pyrimidine => 4-Amino-5-hydroxymethyl-2-methylpyrimidine diphosphate. ATP + 4-Amino-2-methyl-5-(phosphooxymethyl)pyrimidine <=> ADP + 4-Amino-5-hydroxymethyl-2-methylpyrimidine diphosphate (R04509, EC 2.7.4.7). Catalysed by hydroxymethylpyrimidine/phosphomethylpyrimidine kinase: thiD (ZMTM_25160).
8. 4-Amino-5-hydroxymethyl-2-methylpyrimidine diphosphate + 2-(2-Carboxy-4-methylthiazol-5-yl)ethyl phosphate => Thiamin monophosphate. 4-Amino-5-hydroxymethyl-2-methylpyrimidine diphosphate + 2-(2-Carboxy-4-methylthiazol-5-yl)ethyl phosphate <=> Thiamin monophosphate + Diphosphate + CO2 (R10712, EC 2.5.1.3). Catalysed by thiamine-phosphate pyrophosphorylase: thiE (ZMTM_25150).
9. Thiamin monophosphate => Thiamin diphosphate. ATP + Thiamin monophosphate <=> ADP + Thiamin diphosphate (R00617, EC 2.7.4.16). Catalysed by thiamine-monophosphate kinase: thiL (ZMTM_06180).

[Thiamine salvage pathway, HMP/HET => TMP (module M00899, partly present)]
1. 5-(2-Hydroxyethyl)-4-methylthiazole => 4-Methyl-5-(2-phosphooxyethyl)thiazole. Reaction R04448.
2. New starting compound: 4-Amino-5-hydroxymethyl-2-methylpyrimidine => 4-Amino-2-methyl-5-(phosphooxymethyl)pyrimidine. ATP + 4-Amino-5-hydroxymethyl-2-methylpyrimidine <=> ADP + 4-Amino-2-methyl-5-(phosphooxymethyl)pyrimidine (R03471, EC 2.7.1.49). Catalysed by hydroxymethylpyrimidine/phosphomethylpyrimidine kinase: thiD.
3. 4-Amino-2-methyl-5-(phosphooxymethyl)pyrimidine => 4-Amino-5-hydroxymethyl-2-methylpyrimidine diphosphate. Reaction R04509 (thiD), as in step 7 of module M00895.
4. 4-Amino-5-hydroxymethyl-2-methylpyrimidine diphosphate + 4-Methyl-5-(2-phosphooxyethyl)thiazole => Thiamin monophosphate. 4-Amino-5-hydroxymethyl-2-methylpyrimidine diphosphate + 4-Methyl-5-(2-phosphooxyethyl)thiazole <=> Diphosphate + Thiamin monophosphate (R03223, EC 2.5.1.3). Catalysed by thiamine-phosphate pyrophosphorylase: thiE.

[Further reactions]
  Thiamin monophosphate => Thiamine. Thiamin monophosphate + H2O <=> Thiamine + Orthophosphate (R02135, EC 3.1.3.100). Catalysed by ribosome biogenesis GTPase / thiamine phosphate phosphatase: rsgA (ZMTM_12300).
  Thiamin diphosphate => Thiamin monophosphate. Thiamin diphosphate + H2O <=> Thiamin monophosphate + Orthophosphate (R00615, EC 3.6.1.-). Catalysed by ribosome biogenesis GTPase / thiamine phosphate phosphatase: rsgA.
  Thiamin diphosphate => Thiamin triphosphate. Thiamin diphosphate + ADP <=> Thiamin triphosphate + AMP (R11319, EC 2.7.4.3). Catalysed by adenylate kinase: adk (ZMTM_20480).
  D-Glyceraldehyde 3-phosphate + Pyruvate => 1-Deoxy-D-xylulose 5-phosphate. Pyruvate + D-Glyceraldehyde 3-phosphate <=> 1-Deoxy-D-xylulose 5-phosphate + CO2 (R05636, EC 2.2.1.7). Catalysed by 1-deoxy-D-xylulose-5-phosphate synthase: dxs (ZMTM_20270).
  [Enzyme]-cysteine + L-Cysteine => [Enzyme]-S-sulfanylcysteine. [Enzyme]-cysteine + L-Cysteine <=> [Enzyme]-S-sulfanylcysteine + L-Alanine (R07460, EC 2.8.1.7). Catalysed by cysteine desulfurase: ZMTM_19260, iscS (ZMTM_19270).
